Novobiocin biosynthesis - Clostridium bornimense
KEGG pathway clt00401
Organism: Clostridium bornimense (Prokaryotes > Bacteria > Clostridia > Clostridium)
Derived from the reference map by orthology, which does not show that the pathway is active here.
Class: Metabolism > Biosynthesis of other secondary metabolites

Reactions
  L-Tyrosine <=> 3-(4-Hydroxyphenyl)pyruvate. L-Tyrosine + 2-Oxoglutarate <=> 3-(4-Hydroxyphenyl)pyruvate + L-Glutamate (R00734, EC 2.6.1.1, 2.6.1.9). Catalysed by aspartate aminotransferase: aspB (CM240_1688); histidinol-phosphate aminotransferase: hisC1 (CM240_0484), hisC3 (CM240_1823); aspartate aminotransferase: CM240_0481.
  Prephenate => 3-(4-Hydroxyphenyl)pyruvate. Prephenate + NAD+ <=> 3-(4-Hydroxyphenyl)pyruvate + CO2 + NADH + H+ (R01728, EC 1.3.1.12). Catalysed by prephenate dehydrogenase: tyrA (CM240_0066).
